Organism: Metabacillus litoralis. Proteins placed by automatic annotation (unreviewed entries).

Sub-pathway: heme A from heme O
Step 1 of 1: heme a synthase (EC 1.17.99.9). Genes: ctaA (A6K24_03170, A0A179T1Y3), ctaA (FS935_06840, A0A5C6W411)
  Fe(II)-heme o + 2 A + H2O = Fe(II)-heme a + 2 AH2 [RHEA:63388]

Pathway: heme A biosynthesis (porphyrin-containing compound metabolism) in Metabacillus litoralis.
